phenylpropanoid biosynthesis, initial reactions

Organism: Brassica oleracea var. oleracea
Source: Boleracea_oleraceaCyc enzyme list, placed on PMN pathways by enzyme name (computationally predicted pathway/genome database)

Steps:
1. L-phenylalanine => trans-cinnamate + ammonium (EC 4.3.1.25, 4.3.1.24; PHENYLALANINE-AMMONIA-LYASE-RXN)
   enzyme: phenylalanine ammonia-lyase, encoded by Bo6g067250, Bo5g137560, Bo2g005490, Bo5g137600, Bo03123s010, Bo00703s080, Bo4g145690, Bo4g030910, Bo8g082620, Bo4g186590
2. H+ + trans-cinnamate + dioxygen + NADPH => H2O + NADP+ + 4-coumarate (EC 1.14.13.11; TRANS-CINNAMATE-4-MONOOXYGENASE-RXN)
   enzyme: cinnamate 4-hydroxylase, encoded by Bo3g024670, Bo5g052100, Bo3g024650, Bo4g173070, Bo4g173080

Genes (15): Bo6g067250, Bo5g137560, Bo2g005490, Bo5g137600, Bo03123s010, Bo00703s080, Bo4g145690, Bo4g030910, Bo8g082620, Bo4g186590, Bo3g024670, Bo5g052100, Bo3g024650, Bo4g173070, Bo4g173080

Identifier: PWY1F-467
Pathway class: Cinnamate Biosynthesis
Part of: superpathway of scopolin and esculin biosynthesis
Linked pathways: 4-coumarate -> free phenylpropanoid acid biosynthesis -> phenylpropanoid biosynthesis -> flavonoid biosynthesis
Evidence in the reference record: experimental
References: PMID 15276452, 9449848, 9235908

Summary (from the reference record of this pathway):
The enzyme catalyzing the reaction from phenylalanin to trans-cinnamate, i.e. phenylalanine ammonia-lyase (PAL) has been characterized in Arabidopsis thaliana [PMID 15276452]. The next step is catalyzed by a cytochrome P450 dependent monooxygenase, i.e. cinnamate-4-hydroxylase that has been found together with its corresponding reductase in Arabidopsis. Its molecular function has been confirmed as recombinant proteins in yeast [PMID 9449848] [PMID 9235908]. Coumarate is a branching compound that gives rise to a variety of secondary compounds such as flavonoids, stilbenes and lignin.
